Organism: Pelodiscus sinensis. Proteins placed by automatic annotation (unreviewed entries).

Sub-pathway: alpha-D-mannose 1-phosphate from D-fructose 6-phosphate
Step 1 of 2: mannose-6-phosphate isomerase (EC 5.3.1.8). Genes: MPI (K7G8P5)
  D-mannose 6-phosphate = D-fructose 6-phosphate [RHEA:12356]
Step 2 of 2: phosphomannomutase (EC 5.4.2.8). Genes: ENSPSIG00000008638.1 (K7FNC4), ENSPSIG00000008613.1 (K7FND8)
  alpha-D-mannose 1-phosphate = D-mannose 6-phosphate [RHEA:11140]

Pathway: GDP-alpha-D-mannose biosynthesis (nucleotide-sugar biosynthesis) in Pelodiscus sinensis.
